One subsystem of AGORA2 Bacteroides acidifaciens ERR2221207, a genome-scale metabolic model of Bacteroides acidifaciens ERR2221207, version 2.01: 4 reactions and 2 genes.

1. Aminobutyraldehyde Dehydrogenase, EC 1.2.1.-, 1.2.1.19, 1.2.1.3
   4-Aminobutanal + H2O + NAD+ → 4-Aminobutanoate + 2 H+ + NADH  (cytosol)
   Genes: ERR2221207.contigs.RAST.CDS.1542
   Rhea 19108; KEGG R02549; MetaNetX MNXR95191

2. 4-Aminobutyraldehyde:nad[c]+ oxidoreductase, EC 1.2.1.3
   4-Aminobutanal + H2O + NADP+ ⇌ 4-Aminobutanoate + 2 H+ + NADPH  (cytosol)
   Genes: ERR2221207.contigs.RAST.CDS.1542
   MetaNetX MNXR14923

3. Aspartate 1-Decarboxylase, EC 4.1.1.11, 4.1.1.15
   L-aspartate + H+ → beta-alanine + CO2  (cytosol)
   Genes: ERR2221207.contigs.RAST.CDS.648
   Rhea 19500; KEGG R00489; MetaNetX MNXR96077

4. Beta-Aminopropion Aldehyde:NAD+ Oxidoreductase
   beta-Aminopropion aldehyde + H2O + NAD+ → beta-alanine + 2 H+ + NADH  (cytosol)
   Genes: ERR2221207.contigs.RAST.CDS.1542
   MetaNetX MNXR95891

Genes: ERR2221207.contigs.RAST.CDS.1542, ERR2221207.contigs.RAST.CDS.648

Subsystem: Beta-alanine metabolism